AGORA2 Prevotella nigrescens F0103: Plant polysaccharide degradation
Organism: Prevotella nigrescens F0103
5 reactions and 3 genes.
Reactions are grouped by the subsystem they have in other AGORA2 strains.

- Apigenin 7-O-beta-D-glucoside + UDP-apiose <-> Apigenin 7-O-[beta-D-apiosyl-(1->2)-beta-D-glucoside] + H+ + UDP in the cytoplasm. UDP-apiose:apigenin 7-O-beta-D-glucoside 2-O-beta-D-apiofuranosyltransferase, encoded by HMPREF0662_RS09680.
- 29 H2O + Chicory inulin -> 29 D-Fructose + D-glucose in the cytoplasm. Inulin degradation by beta-2->1-fructanase, no gene assigned.
- H2O + Raffinose -> D-Fructose + Melibiose in the cytoplasm. raffinose hydrolyzing enzyme (EC 3.2.1.26), encoded by HMPREF0662_RS10280.
- H2O + Melibiose -> D-Galactose + D-glucose in the cytoplasm. a-galactosidase (melibiose) (EC 3.2.1.22), no gene assigned.
- H2O + Sucrose -> D-Fructose + D-glucose in the cytoplasm. sucrose hydrolyzing enzyme (EC 3.2.1.26), encoded by HMPREF0662_RS01840.

Genes: HMPREF0662_RS09680, HMPREF0662_RS10280, HMPREF0662_RS01840